Organism: Parasporobacterium paucivorans DSM 15970. Proteins placed by automatic annotation (unreviewed entries).

Sub-pathway: IMP from 5-formamido-1-(5-phospho-D-ribosyl)imidazole-4-carboxamide
Step 1 of 1: IMP cyclohydrolase (EC 3.5.4.10); phosphoribosylaminoimidazolecarboxamide formyltransferase (EC 2.1.2.3). Genes: purH (SAMN02745691_01200, A0A1M6FU69)
  IMP + H2O = 5-formamido-1-(5-phospho-D-ribosyl)imidazole-4-carboxamide [RHEA:18445]
  (6R)-10-formyltetrahydrofolate + 5-amino-1-(5-phospho-beta-D-ribosyl)imidazole-4-carboxamide = 5-formamido-1-(5-phospho-D-ribosyl)imidazole-4-carboxamide + (6S)-5,6,7,8-tetrahydrofolate [RHEA:22192]

Sub-pathway: N(1)-(5-phospho-D-ribosyl)glycinamide from 5-phospho-alpha-D-ribose 1-diphosphate
Step 1 of 2: amidophosphoribosyltransferase (EC 2.4.2.14). Genes: purF (SAMN02745691_01487, A0A1M6H8S9)
  5-phospho-beta-D-ribosylamine + L-glutamate + diphosphate = 5-phospho-alpha-D-ribose 1-diphosphate + L-glutamine + H2O [RHEA:14905]
Step 2 of 2: phosphoribosylamine--glycine ligase (EC 6.3.4.13). Genes: purD (SAMN02745691_01537, A0A1M6HHU9)
  5-phospho-beta-D-ribosylamine + glycine + ATP = N(1)-(5-phospho-beta-D-ribosyl)glycinamide + ADP + phosphate + H(+) [RHEA:17453]

Sub-pathway: N(2)-formyl-N(1)-(5-phospho-D-ribosyl)glycinamide from N(1)-(5-phospho-D-ribosyl)glycinamide (10-formyl THF route)
Step 1 of 1: phosphoribosylglycinamide formyltransferase 1 (EC 2.1.2.2). Genes: purN (SAMN02745691_01538, A0A1M6HI37)
  N(1)-(5-phospho-beta-D-ribosyl)glycinamide + (6R)-10-formyltetrahydrofolate = N(2)-formyl-N(1)-(5-phospho-beta-D-ribosyl)glycinamide + (6S)-5,6,7,8-tetrahydrofolate + H(+) [RHEA:15053]

Sub-pathway: 5-amino-1-(5-phospho-D-ribosyl)imidazole from N(2)-formyl-N(1)-(5-phospho-D-ribosyl)glycinamide
Step 2 of 2: phosphoribosylformylglycinamidine cyclo-ligase (EC 6.3.3.1). Genes: purM (SAMN02745691_01539, A0A1M6HHX6)
  2-formamido-N(1)-(5-O-phospho-beta-D-ribosyl)acetamidine + ATP = 5-amino-1-(5-phospho-beta-D-ribosyl)imidazole + ADP + phosphate + H(+) [RHEA:23032]

Sub-pathway: 5-amino-1-(5-phospho-D-ribosyl)imidazole-4-carboxylate from 5-amino-1-(5-phospho-D-ribosyl)imidazole (N5-CAIR route)
Step 2 of 2: 5-(carboxyamino)imidazole ribonucleotide mutase (EC 5.4.99.18). Genes: purE (SAMN02745691_01540, A0A1M6HI49)
  5-carboxyamino-1-(5-phospho-D-ribosyl)imidazole + H(+) = 5-amino-1-(5-phospho-D-ribosyl)imidazole-4-carboxylate [RHEA:13193]

Sub-pathway: 5-amino-1-(5-phospho-D-ribosyl)imidazole-4-carboxamide from 5-amino-1-(5-phospho-D-ribosyl)imidazole-4-carboxylate
Step 1 of 2: phosphoribosylaminoimidazolesuccinocarboxamide synthase (EC 6.3.2.6). Genes: purC (SAMN02745691_01486, A0A1M6H8A3)
  5-amino-1-(5-phospho-D-ribosyl)imidazole-4-carboxylate + L-aspartate + ATP = (2S)-2-[5-amino-1-(5-phospho-beta-D-ribosyl)imidazole-4-carboxamido]succinate + ADP + phosphate + 2 H(+) [RHEA:22628]
Step 2 of 2: adenylosuccinate lyase (EC 4.3.2.2). Genes: SAMN02745691_01488 (A0A1M6H8K7)
  (2S)-2-[5-amino-1-(5-phospho-beta-D-ribosyl)imidazole-4-carboxamido]succinate = 5-amino-1-(5-phospho-beta-D-ribosyl)imidazole-4-carboxamide + fumarate [RHEA:23920]
  N(6)-(1,2-dicarboxyethyl)-AMP = fumarate + AMP [RHEA:16853]

Pathway: IMP biosynthesis via de novo pathway (purine metabolism) in Parasporobacterium paucivorans DSM 15970.
